EMBL GEMs Micromonospora cremea DSM 45599: Transport, extracellular
Organism: Micromonospora cremea DSM 45599
38 reactions and 26 genes.
The model file names no subsystems; reactions are grouped by the subsystem or pathway that their identifiers have in BiGG, VMH, KEGG or MetaCyc, so a group may be only a fragment of its pathway.

1. Acetoacetate transport via proton symport (ACACt2)
   Acetoacetate [extracellular space] + H+ [extracellular space] <-> Acetoacetate [cytosol] + H+ [cytosol]

2. Acetaldehyde reversible transport (ACALDt)
   Acetaldehyde [extracellular space] <-> Acetaldehyde [cytosol]
   Genes: none (spontaneous)

3. D arabinose reversible transport (ARAB_Dt)
   D Arabinose [extracellular space] <-> D Arabinose [cytosol]

4. L arganine reversible transport via proton symport (ARGt2r)
   L-Arginine [extracellular space] + H+ [extracellular space] -> L-Arginine [cytosol] + H+ [cytosol]
   Genes: WP_074314773.1

5. ARGtiDF (ARGt5r)
   L-Arginine [extracellular space] <-> L-Arginine [cytosol]
   Genes: WP_074314773.1

6. Butyrate transport via proton symport, reversible (BUTt2r)
   Butyrate (n-C4:0) [extracellular space] + H+ [extracellular space] <-> Butyrate (n-C4:0) [cytosol] + H+ [cytosol]

7. Benzoate transport (diffusion) (BZt)
   Benzoate [extracellular space] <-> Benzoate [cytosol]
   Genes: none (spontaneous)

8. CAATPS
   ATP [cytosol] + 2 Calcium [cytosol] + H2O [cytosol] -> ADP [cytosol] + Phosphate [cytosol] + 2 Calcium [extracellular space] + H+ [extracellular space]
   Genes: WP_074315600.1

9. CO2 transporter via diffusion (CO2t)
   CO2 [extracellular space] <-> CO2 [cytosol]
   Genes: none (spontaneous)

10. CO transporter via diffusion (COt)
   Carbon monoxide [cytosol] <-> Carbon monoxide [extracellular space]

11. D lactate transport via proton symport (D_LACt2)
   H+ [extracellular space] + D-Lactate [extracellular space] <-> H+ [cytosol] + D-Lactate [cytosol]
   Genes: WP_074311444.1

12. Ethanolamine transport via diffusion  extracellular (ETHAt)
   Ethanolamine [extracellular space] <-> Ethanolamine [cytosol]

13. D-glucose transport in via proton symport (GLCt2)
   D-Glucose [extracellular space] + H+ [extracellular space] -> D-Glucose [cytosol] + H+ [cytosol]
   Genes: WP_074318470.1

14. Glyceraldehyde facilitated diffusion (GLYALDt)
   D-Glyceraldehyde [extracellular space] <-> D-Glyceraldehyde [cytosol]
   Genes: WP_074308605.1

15. Glycolate transport via proton symport, reversible (GLYCLTt2r)
   Glycolate [extracellular space] + H+ [extracellular space] <-> Glycolate [cytosol] + H+ [cytosol]
   Genes: WP_074311444.1

16. Glycerol transport via channel (GLYCt)
   Glycerol [cytosol] <-> Glycerol [extracellular space]
   Genes: WP_074308605.1

17. Guanine reversible transport via proton symport (GUAt2r)
   Guanine [extracellular space] + H+ [extracellular space] -> Guanine [cytosol] + H+ [cytosol]
   Genes: WP_074319111.1

18. H2O transport via diffusion (H2Ot)
   H2O [extracellular space] <-> H2O [cytosol]
   Genes: WP_074317329.1 (can also be spontaneous)

19. H2St
   Hydrogen sulfide [extracellular space] <-> Hydrogen sulfide [cytosol]
   Genes: none (spontaneous)

20. Hypoxanthine reversible transport via proton symport (HXANt2r)
   H+ [extracellular space] + Hypoxanthine [extracellular space] -> H+ [cytosol] + Hypoxanthine [cytosol]
   Genes: WP_074319111.1

21. Potassium reversible transport  via proton symport (Kt2r)
   H+ [extracellular space] + Potassium [extracellular space] -> H+ [cytosol] + Potassium [cytosol]
   Genes: WP_074308599.1 or WP_074314722.1

22. L lactate reversible transport via proton symport (L_LACt2r)
   H+ [extracellular space] + L-Lactate [extracellular space] <-> H+ [cytosol] + L-Lactate [cytosol]
   Genes: WP_074311444.1

23. LYStiDF (LYSt5r)
   L-Lysine [extracellular space] <-> L-Lysine [cytosol]
   Genes: WP_074314773.1

24. Maltotetraose transport via ABC system (MALTTTRabc), EC 3.6.3
   ATP [cytosol] + H2O [cytosol] + Maltotetraose [extracellular space] -> ADP [cytosol] + H+ [cytosol] + Maltotetraose [cytosol] + Phosphate [cytosol]
   Genes: WP_074310597.1 and WP_074316664.1 and WP_074316665.1

25. L methionine reversible transport via proton symport (METt2r)
   H+ [extracellular space] + L-Methionine [extracellular space] <-> H+ [cytosol] + L-Methionine [cytosol]

26. Sodium proton antiporter  HNA is 11 (NAt3_1)
   Sodium [cytosol] + H+ [extracellular space] -> H+ [cytosol] + Sodium [extracellular space]
   Genes: WP_074310269.1 or WP_074313016.1 or WP_074317985.1 or WP_074317987.1 or WP_074317989.1 or WP_074317993.1 or WP_074318447.1 or WP_084757902.1

27. Ammonia reversible transport (NH4t)
   Ammonium [extracellular space] <-> Ammonium [cytosol]
   Genes: WP_074317751.1 (can also be spontaneous)

28. NMN permease (NMNP)
   NMN [extracellular space] -> NMN [cytosol]
   Genes: WP_074318588.1

29. NO transport (diffusion) (NOt)
   Nitric oxide [extracellular space] <-> Nitric oxide [cytosol]

30. O2 transport  diffusion (O2t)
   O2 [extracellular space] <-> O2 [cytosol]
   Genes: none (spontaneous)

31. Pantothenate reversible transport via proton symport (PNTOt2)
   H+ [extracellular space] + (R)-Pantothenate [extracellular space] <-> H+ [cytosol] + (R)-Pantothenate [cytosol]
   Genes: WP_084757562.1

32. L proline reversible transport via proton symport (PROt2r)
   H+ [extracellular space] + L-Proline [extracellular space] <-> H+ [cytosol] + L-Proline [cytosol]
   Genes: WP_074313311.1

33. Pyridoxine transport via diffusion (PYDXNtr)
   Pyridoxine [extracellular space] <-> Pyridoxine [cytosol]

34. Succinate transport via proton symport (SUCCt2r)
   H+ [extracellular space] + Succinate [extracellular space] <-> H+ [cytosol] + Succinate [cytosol]
   Genes: WP_074318513.1

35. Urea transport via facilitate diffusion (UREAt)
   Urea [extracellular space] <-> Urea [cytosol]
   Genes: WP_074308605.1

36. Xanthine reversible transport (XANt)
   Xanthine [extracellular space] <-> Xanthine [cytosol]

37. Ornithine transport via diffusion (ORNt)
   Ornithine [extracellular space] <-> Ornithine [cytosol]
   Genes: WP_074314773.1

38. Putrescine/ornithine antiporter (PTRCORNt7)
   Ornithine [cytosol] + Putrescine [extracellular space] <-> Putrescine [cytosol] + Ornithine [extracellular space]
   Genes: WP_074314998.1